Pathway: Pyruvate metabolism - Spiroplasma clarkii
KEGG pathway scla00620
Organism: Spiroplasma clarkii (Prokaryotes > Bacteria > Mycoplasmatota > Spiroplasma)
Projected from a reference pathway through KEGG orthologs, so not all of it need apply to this organism.
Class: Metabolism > Carbohydrate metabolism

[Reactions]
  Pyruvate + Thiamin diphosphate => 2-(alpha-Hydroxyethyl)thiamine diphosphate. Pyruvate + Thiamin diphosphate <=> 2-(alpha-Hydroxyethyl)thiamine diphosphate + CO2 (R00014, EC 1.2.4.1). Catalysed by pyruvate dehydrogenase E1 component subunit alpha: pdhA (SCLARK_00326); pyruvate dehydrogenase E1 component subunit beta: pdhB (SCLARK_00327).
  2-(alpha-Hydroxyethyl)thiamine diphosphate + Enzyme N6-(lipoyl)lysine <=> [Dihydrolipoyllysine-residue acetyltransferase] S-acetyldihydrolipoyllysine + Thiamin diphosphate (R03270, EC 1.2.4.1). Catalysed by pyruvate dehydrogenase E1 component subunit alpha: pdhA; pyruvate dehydrogenase E1 component subunit beta: pdhB.
  Enzyme N6-(dihydrolipoyl)lysine <=> Enzyme N6-(lipoyl)lysine. Enzyme N6-(dihydrolipoyl)lysine + NAD+ <=> Enzyme N6-(lipoyl)lysine + NADH + H+ (R07618, EC 1.8.1.4). Catalysed by dihydrolipoyl dehydrogenase: pdhD (SCLARK_00330).
  Phosphoenolpyruvate => Pyruvate. ATP + Pyruvate <=> ADP + Phosphoenolpyruvate (R00200, EC 2.7.1.40). Catalysed by pyruvate kinase: pyk1 (SCLARK_001634).
  Acetyl-CoA + Formate <=> Pyruvate. Acetyl-CoA + Formate <=> CoA + Pyruvate (R00212, EC 2.3.1.54). Catalysed by formate C-acetyltransferase: pflD (SCLARK_00391).
  Phosphoenolpyruvate => Pyruvate. Nucleoside triphosphate + Pyruvate <=> NDP + Phosphoenolpyruvate (R02320, EC 2.7.1.40). Catalysed by pyruvate kinase: pyk1.
  (S)-Lactate <=> Pyruvate. (S)-Lactate + NAD+ <=> Pyruvate + NADH + H+ (R00703, EC 1.1.1.27). Catalysed by L-lactate dehydrogenase: ldh (SCLARK_001852).
  Ethanol <=> Acetaldehyde. Ethanol + NAD+ <=> Acetaldehyde + NADH + H+ (R00754, EC 1.1.1.1). Catalysed by alcohol dehydrogenase, propanol-preferring: adhT1 (SCLARK_001137).
  (R)-S-Lactoylglutathione => (R)-Lactate. (R)-S-Lactoylglutathione + H2O <=> Glutathione + (R)-Lactate (R01736, EC 3.1.2.6). Catalysed by hydroxyacylglutathione hydrolase: SCLARK_00549, SCLARK_00992, SCLARK_00993.
